Protein homeostasis > ubiquitin-proteasome system > ubiquitin-fold protein deconjugation > RUB deconjugation > COP9 signalosome complex > component CSN3
Calamus simplicifolius, MapMan bin assignment (PLAZA 5.0)

Identifier: 19.2.3.3.1.3
Parent bin: Protein homeostasis > ubiquitin-proteasome system > ubiquitin-fold protein deconjugation > RUB deconjugation > COP9 signalosome complex

Genes assigned to this bin (1):
- CALSI_Maker00040441
